Organism: Merismopedia glauca CCAP 1448/3. Proteins placed by automatic annotation (unreviewed entries).

Sub-pathway: FAD from FMN
Step 1 of 1: FAD synthase (EC 2.7.7.2); riboflavin kinase (EC 2.7.1.26). Genes: C7B64_14995 (A0A2T1C1K9)
  FMN + ATP + H(+) = FAD + diphosphate [RHEA:17237]
  riboflavin + ATP = FMN + ADP + H(+) [RHEA:14357]

Pathway: FAD biosynthesis (cofactor biosynthesis) in Merismopedia glauca CCAP 1448/3.
